# cGMP-PKG signaling pathway - Neomonachus schauinslandi (Hawaiian monk seal)
KEGG pathway nsu04022
Organism: Neomonachus schauinslandi (Hawaiian monk seal) (Eukaryotes > Animals > Mammals > Carnivora)
Derived from the reference map by orthology, which does not show that the pathway is active here.
Class: Environmental Information Processing > Signal transduction

Interactions and regulation (reference wiring, genes placed by orthology):
* Key: -> activation, -| inhibition, => induced expression, =| repressed expression, --- binding, -+- dissociation, ..> indirect effect, -/- lost interaction, ... state change.
* AGTR1 group (AGTR1, EDNRA, EDNRB, ADRA1A, ADRA1B, ADRA1D, ADRA2A, ADRA2B) -> GNA11/110579709 [GNAQ]; GNA12/GNA13
* AGTR1 group -> TRPC6 (indirect effect)
* GNA11/110579709 [GNAQ] -> PLCB3 group (PLCB3, PLCB1, PLCB4, PLCB2)
* PLCB3 group -> D-myo-Inositol 1,4,5-trisphosphate
* D-myo-Inositol 1,4,5-trisphosphate -> ITPR1/ITPR2/ITPR3
* GNA12/GNA13 -> RHOA/110571294 [RHOA] (indirect effect)
* RHOA/110571294 [RHOA] -> ROCK1/ROCK2
* ROCK1/ROCK2 -| PPP1CA group (PPP1CA, PPP1CB, PPP1CC, PPP1R12A) (phosphorylation)
* PPP1CA group -| MYL9 (phosphorylation)
* PPP3CA group (PPP3CA, PPP3CC, PPP3CB, PPP3R2, PPP3R1) -> NFATC1 group (NFATC1, NFATC2, NFATC3, NFATC4) (dephosphorylation)
* NFATC1 group --- MEF2A group (MEF2A, MEF2B, MEF2C, MEF2D); the complex of GATA4 + SRF
* NFATC1 group => 110585144 [MYH6_7]; NPPB; TRPC6
* Calcium cation -> CALM1 group (CALM1, CALM3, CALML6, CALML4, CALML5, CALM2, 110580773 [CALM], 110586587 [CALM], 110592076 [CALM], 110592156 [CALM], 110592210 [CALM])
* CALM1 group -> MYLK2 group (MYLK2, MYLK, MYLK4, MYLK3)
* MYLK2 group -> MYL9 (phosphorylation)
* NPPA -> NPR1
* NPR1 -> 3',5'-Cyclic GMP
* 3',5'-Cyclic GMP -> PRKG1/PRKG2; CNGA1/CNGB1; PDE2A
* 3',5'-Cyclic GMP -| PDE3A/PDE3B
* PRKG1/PRKG2 -> SLC8A3/SLC8A2/SLC8A1; ATP1A2 group (ATP1A2, ATP1A1, ATP1A3, ATP1B3, ATP1B1, ATP1B4, ATP1B2, FXYD2, 110573415 [ATP1A], 110585337 [ATP1B]); ATP2B3 group (ATP2B3, ATP2B4, ATP2B1, ATP2B2)
* PRKG1/PRKG2 -> PRKCE (indirect effect)
* PRKG1/PRKG2 -> KCNMA1 group (KCNMA1, KCNU1, KCNMB1, KCNMB2, KCNMB3, KCNMB4); RGS2; GTF2I; IRAG1; PLN; CREB1 group (CREB1, ATF2, ATF4, CREB3L4, CREB3L1, CREB3, CREB3L2, CREB3L3, CREB5, ATF6B); BAD; VASP; RAF1; PPP1CA group (phosphorylation)
* PRKG1/PRKG2 -| TRPC6; CACNA1C group (CACNA1C, CACNA1D, CACNA1F, CACNA1S); PLCB3 group (phosphorylation)
* RGS2 -| GNA11/110579709 [GNAQ] (indirect effect)
* KCNMA1 group -| CACNA1C group
* IRAG1 -| ITPR1/ITPR2/ITPR3
* PLN --- ATP2A2/ATP2A1/ATP2A3
* PRKCE -> KCNJ8
* RAF1 -> MAP2K1/MAP2K2 (phosphorylation)
* MAP2K1/MAP2K2 -> MAPK1/MAPK3 (phosphorylation)
* NPPB -> NPR1
* NPPC -> NPR2
* NPR2 -> 3',5'-Cyclic GMP
* ADCY1 group (ADCY1, ADCY2, ADCY3, ADCY4, ADCY5, ADCY6, ADCY7, ADCY8, ADCY9) -> 3',5'-Cyclic AMP
* Hydrogen peroxide -> PRKCE (indirect effect)
* PRKCE -| VDAC1 group (VDAC1, VDAC2, VDAC3, SLC25A6, SLC25A31, SLC25A5, SLC25A4, PPIF, 110594300 [VDAC1], 110577984 [VDAC2], 110584101 [SLC25A4S], 110592115 [SLC25A4S])
* INS -> INSR
* INSR -> IRS1 group (IRS1, IRS2, IRS4, 110571849 [IRS3])
* IRS1 group -> PIK3CG/PIK3R5/PIK3R6
* PIK3CG/PIK3R5/PIK3R6 -> AKT1/AKT3/AKT2
* AKT1/AKT3/AKT2 -> NOS3 (phosphorylation)
* NOS3 -> Nitric oxide
* Nitric oxide -> GUCY1A2 group (GUCY1A2, GUCY1A1, GUCY1B1, 110579802 [GUCY1B])
* GUCY1A2 group -> 3',5'-Cyclic GMP
* KNG1 -> BDKRB2
* BDKRB2 -> GNAI2/GNAI1/GNAI3
* GNAI2/GNAI1/GNAI3 -> PIK3CG/PIK3R5/PIK3R6
* Adenosine -> ADORA1
* ADORA1 -> GNAI2/GNAI1/GNAI3
* OPRD1 -> GNAI2/GNAI1/GNAI3
* ADRB1/ADRB2/ADRB3 -> GNAI2/GNAI1/GNAI3
* GNAI2/GNAI1/GNAI3 -> NOS3

Genes:
* MYLK2 (110579470): myosin light chain kinase 2, skeletal/cardiac muscle [K00907; EC 2.7.11.18]
* MYLK (110582708): LOW QUALITY PROTEIN: myosin light chain kinase, smooth muscle [K00907; EC 2.7.11.18]
* MYLK4 (110586782): myosin light chain kinase family member 4 [K00907; EC 2.7.11.18]
* MYLK3 (110593623): myosin light chain kinase 3 [K00907; EC 2.7.11.18]
* FXYD2 (110586251): sodium\/potassium-transporting ATPase subunit gamma [K01538]
* ATP1A2 (110573336): sodium\/potassium-transporting ATPase subunit alpha-2 [K01539; EC 7.2.2.13]
* 110573415: sodium\/potassium-transporting ATPase subunit alpha-4 isoform X1 [K01539; EC 7.2.2.13]
* ATP1A1 (110580523): sodium\/potassium-transporting ATPase subunit alpha-1 isoform X1 [K01539; EC 7.2.2.13]
* ATP1A3 (110582287): sodium\/potassium-transporting ATPase subunit alpha-3 [K01539; EC 7.2.2.13]
* ATP1B3 (110570633): sodium/potassium-transporting ATPase subunit beta-3 [K01540]
* ATP1B1 (110574151): sodium/potassium-transporting ATPase subunit beta-1 [K01540]
* ATP1B4 (110576864): protein ATP1B4 isoform X1 [K01540]
* ATP1B2 (110584657): sodium/potassium-transporting ATPase subunit beta-2 [K01540]
* 110585337: sodium/potassium-transporting ATPase subunit beta-3-like [K01540]
* BAD (110575945): bcl2-associated agonist of cell death isoform X1 [K02158]
* CALM1 (110571658): calmodulin-1 [K02183]
* CALM3 (110572919): calmodulin-3 [K02183]
* CALML6 (110575336): calmodulin-like protein 6 [K02183]
* 110580773: calmodulin-A-like [K02183]
* CALML4 (110583920): LOW QUALITY PROTEIN: calmodulin-like protein 4 [K02183]
* CALML5 (110586535): calmodulin-like protein 5 [K02183]
* 110586587: calmodulin-like protein 3 [K02183]
* CALM2 (110590483): calmodulin-2 isoform X1 [K02183]
* 110592076: calmodulin-1-like [K02183]
* 110592156: calmodulin-like [K02183]
* 110592210: calmodulin-1-like [K02183]
* GTF2I (110589916): general transcription factor II-I isoform X1 [K03121]
* KNG1 (110582714): kininogen-1 isoform X1 [K03898]
* BDKRB2 (110571549): B2 bradykinin receptor [K03916]
* ADRA1A (110588511): alpha-1A adrenergic receptor isoform X1 [K04135]
* ADRA1B (110587650): alpha-1B adrenergic receptor [K04136]
* ADRA1D (110579685): alpha-1D adrenergic receptor [K04137]
* ADRA2A (110589349): alpha-2A adrenergic receptor [K04138]
* ADRA2B (110587420): alpha-2B adrenergic receptor [K04139]
* ADRB1 (110589497): beta-1 adrenergic receptor [K04141]
* ADRB2 (110586677): beta-2 adrenergic receptor [K04142]
* ADRB3 (110573082): beta-3 adrenergic receptor isoform X1 [K04143]
* AGTR1 (110576788): type-1 angiotensin II receptor [K04166]
* EDNRA (110588454): endothelin-1 receptor [K04197]
* EDNRB (110587621): LOW QUALITY PROTEIN: endothelin receptor type B [K04198]
* OPRD1 (110574829): delta-type opioid receptor [K04213]
* ADORA1 (110577304): adenosine receptor A1 [K04265]
* GNA12 (110571937): guanine nucleotide-binding protein subunit alpha-12 [K04346]
* PPP3CA (110572137): serine/threonine-protein phosphatase 2B catalytic subunit alpha isoform isoform X1 [K04348; EC 3.1.3.16]
* PPP3CC (110588665): serine/threonine-protein phosphatase 2B catalytic subunit gamma isoform isoform X1 [K04348; EC 3.1.3.16]
* PPP3CB (110589703): serine/threonine-protein phosphatase 2B catalytic subunit beta isoform isoform X1 [K04348; EC 3.1.3.16]
* RAF1 (110584928): RAF proto-oncogene serine/threonine-protein kinase isoform X2 [K04366; EC 2.7.11.1]
* MAP2K1 (110584045): dual specificity mitogen-activated protein kinase kinase 1 [K04368; EC 2.7.12.2]
* MAP2K2 (110593734): dual specificity mitogen-activated protein kinase kinase 2 [K04369; EC 2.7.12.2]
* MAPK1 (110578336): mitogen-activated protein kinase 1 isoform X1 [K04371; EC 2.7.11.24]
* MAPK3 (110589825): mitogen-activated protein kinase 3 [K04371; EC 2.7.11.24]
* ATF4 (110578169): cyclic AMP-dependent transcription factor ATF-4 [K04374]
* SRF (110581974): serum response factor isoform X1 [K04378]
* NFATC1 (110576910): nuclear factor of activated T-cells, cytoplasmic 1 isoform X1 [K04446]
* ATF2 (110592390): cyclic AMP-dependent transcription factor ATF-2 isoform X1 [K04450]
* MEF2C (110589011): myocyte-specific enhancer factor 2C isoform X3 [K04454]
* AKT1 (110571694): RAC-alpha serine/threonine-protein kinase [K04456; EC 2.7.11.1]
* AKT3 (110574156): RAC-gamma serine/threonine-protein kinase [K04456; EC 2.7.11.1]
* AKT2 (110590250): RAC-beta serine/threonine-protein kinase [K04456; EC 2.7.11.1]
* 110571294: LOW QUALITY PROTEIN: transforming protein RhoA-like [K04513]
* RHOA (110577553): transforming protein RhoA [K04513]
* ROCK1 (110576837): rho-associated protein kinase 1 [K04514; EC 2.7.11.39]
* INS (110576080): insulin [K04526]
* INSR (110593671): insulin receptor isoform X1 [K04527; EC 2.7.10.1]
* GNAI2 (110577535): guanine nucleotide-binding protein G(i) subunit alpha-2 [K04630]
* GNAI1 (110579950): guanine nucleotide-binding protein G(i) subunit alpha-1 isoform X1 [K04630]
* GNAI3 (110580654): guanine nucleotide-binding protein G(i) subunit alpha-3 [K04630]
* 110579709: guanine nucleotide-binding protein G(q) subunit alpha [K04634]
* GNA11 (110594139): guanine nucleotide-binding protein subunit alpha-11 [K04635]
* GNA13 (110570477): guanine nucleotide-binding protein subunit alpha-13 isoform X1 [K04639]
* CACNA1C (110581023): voltage-dependent L-type calcium channel subunit alpha-1C isoform X1 [K04850]
* CACNA1D (110584803): voltage-dependent L-type calcium channel subunit alpha-1D isoform X1 [K04851]
* CACNA1F (110570742): voltage-dependent L-type calcium channel subunit alpha-1F isoform X1 [K04853]
* CACNA1S (110573862): voltage-dependent L-type calcium channel subunit alpha-1S [K04857]
* KCNMA1 (110589197): calcium-activated potassium channel subunit alpha-1 isoform X1 [K04936]
* KCNMB1 (110587990): calcium-activated potassium channel subunit beta-1 [K04937]
* KCNMB2 (110582555): calcium-activated potassium channel subunit beta-2 [K04938]
* KCNMB3 (110582606): LOW QUALITY PROTEIN: calcium-activated potassium channel subunit beta-3 [K04939]
* KCNMB4 (110570550): calcium-activated potassium channel subunit beta-4 [K04941]
* CNGA1 (110590835): cGMP-gated cation channel alpha-1 [K04948]
* CNGB1 (110593114): cyclic nucleotide-gated cation channel beta-1 [K04952]
* ITPR1 (110584934): inositol 1,4,5-trisphosphate receptor type 1 isoform X1 [K04958]
* ITPR2 (110580957): inositol 1,4,5-trisphosphate receptor type 2 [K04959]
* ITPR3 (110575641): inositol 1,4,5-trisphosphate receptor type 3 isoform X1 [K04960]
* TRPC6 (110582062): short transient receptor potential channel 6 [K04969]
* KCNJ8 (110580942): ATP-sensitive inward rectifier potassium channel 8 [K05001]
* KCNU1 (110573130): LOW QUALITY PROTEIN: potassium channel subfamily U member 1 [K05274]
* SLC8A3 (110571421): solute carrier family 8 (sodium/calcium exchanger) [K05849]
* SLC8A2 (110572811): solute carrier family 8 (sodium/calcium exchanger) [K05849]
* SLC8A1 (110587544): solute carrier family 8 (sodium/calcium exchanger) [K05849]
* ATP2B3 (110574545): P-type Ca2+ transporter type 2B [K05850; EC 7.2.2.10]
* ATP2B4 (110577271): P-type Ca2+ transporter type 2B [K05850; EC 7.2.2.10]
* ATP2B1 (110577878): P-type Ca2+ transporter type 2B [K05850; EC 7.2.2.10]
* ATP2B2 (110585076): P-type Ca2+ transporter type 2B [K05850; EC 7.2.2.10]
* PLN (110583499): cardiac phospholamban [K05852]
* ATP2A2 (110588354): sarcoplasmic/endoplasmic reticulum calcium ATPase 2 isoform X2 [K05853; EC 7.2.2.10]
* ATP2A1 (110589782): LOW QUALITY PROTEIN: sarcoplasmic/endoplasmic reticulum calcium ATPase 1 [K05853; EC 7.2.2.10]
* ATP2A3 (110593319): sarcoplasmic/endoplasmic reticulum calcium ATPase 3 isoform X2 [K05853; EC 7.2.2.10]
* PLCB3 (110575943): 1-phosphatidylinositol 4,5-bisphosphate phosphodiesterase beta-3 isoform X1 [K05858; EC 3.1.4.11]
* PLCB1 (110579316): 1-phosphatidylinositol 4,5-bisphosphate phosphodiesterase beta-1 [K05858; EC 3.1.4.11]
* PLCB4 (110579349): 1-phosphatidylinositol 4,5-bisphosphate phosphodiesterase beta-4 isoform X1 [K05858; EC 3.1.4.11]
* PLCB2 (110585213): 1-phosphatidylinositol 4,5-bisphosphate phosphodiesterase beta-2 isoform X1 [K05858; EC 3.1.4.11]
* VDAC1 (110591289): voltage-dependent anion-selective channel protein 1 isoform X1 [K05862]
* 110594300: LOW QUALITY PROTEIN: voltage-dependent anion-selective channel protein 1-like [K05862]
* SLC25A6 (110570194): ADP/ATP translocase 3 [K05863]
* SLC25A31 (110573020): ADP/ATP translocase 4 [K05863]
* SLC25A5 (110576274): ADP/ATP translocase 2 [K05863]
* 110584101: LOW QUALITY PROTEIN: ADP/ATP translocase 2-like [K05863]
* SLC25A4 (110584198): ADP/ATP translocase 1 [K05863]
* 110592115: ADP/ATP translocase 2-like [K05863]
* CREB1 (110592296): cyclic AMP-responsive element-binding protein 1 isoform X2 [K05870]
* PPP3R2 (110581497): calcineurin subunit B type 2 [K06268]
* PPP3R1 (110588763): calcineurin subunit B type 1 [K06268]
* PPP1CA (110576035): serine/threonine-protein phosphatase PP1-alpha catalytic subunit isoform X1 [K06269; EC 3.1.3.16]
* PPP1CB (110587585): serine/threonine-protein phosphatase PP1-beta catalytic subunit [K06269; EC 3.1.3.16]
* PPP1CC (110588340): serine/threonine-protein phosphatase PP1-gamma catalytic subunit isoform X1 [K06269; EC 3.1.3.16]
* PPP1R12A (110570596): protein phosphatase 1 regulatory subunit 12A isoform X1 [K06270]
* VASP (110572770): vasodilator-stimulated phosphoprotein isoform X1 [K06274]
* IRS2 (110585808): LOW QUALITY PROTEIN: insulin receptor substrate 2 [K07187]
* PRKG1 (110585983): cGMP-dependent protein kinase 1 isoform X1 [K07376; EC 2.7.11.12]
* ADCY1 (110592662): adenylate cyclase type 1 [K08041; EC 4.6.1.1]
* ADCY2 (110591563): adenylate cyclase type 2 [K08042; EC 4.6.1.1]
* ADCY3 (110587205): adenylate cyclase type 3 isoform X1 [K08043; EC 4.6.1.1]
* ADCY4 (110585498): adenylate cyclase type 4 [K08044; EC 4.6.1.1]
* ADCY5 (110582647): adenylate cyclase type 5 [K08045; EC 4.6.1.1]
* ADCY6 (110593651): adenylate cyclase type 6 [K08046; EC 4.6.1.1]
* ADCY7 (110593510): adenylate cyclase type 7 [K08047; EC 4.6.1.1]
* ADCY8 (110578940): adenylate cyclase type 8 [K08048; EC 4.6.1.1]
* ADCY9 (110588085): adenylate cyclase type 9 [K08049; EC 4.6.1.1]
* CREB5 (110580150): cyclic AMP-responsive element-binding protein 5 [K09047]
* CREB3L4 (110573501): cyclic AMP-responsive element-binding protein 3-like protein 4 [K09048]
* CREB3L1 (110575757): cyclic AMP-responsive element-binding protein 3-like protein 1 [K09048]
* CREB3 (110581463): cyclic AMP-responsive element-binding protein 3 isoform X2 [K09048]
* CREB3L2 (110582887): cyclic AMP-responsive element-binding protein 3-like protein 2 [K09048]
* CREB3L3 (110593955): cyclic AMP-responsive element-binding protein 3-like protein 3 [K09048]
* ATF6B (110586851): LOW QUALITY PROTEIN: cyclic AMP-dependent transcription factor ATF-6 beta [K09049]
* GATA4 (110588548): GATA-binding protein 4 [K09183]
* MEF2A (110572366): MADS-box transcription enhancer factor 2A [K09260]
* MEF2B (110574399): MADS-box transcription enhancer factor 2B [K09261]
* MEF2D (110573542): MADS-box transcription enhancer factor 2D [K09262]
* PPIF (110589180): peptidyl-prolyl cis-trans isomerase F, mitochondrial isoform X1 [K09565; EC 5.2.1.8]
* GUCY1A2 (110586391): guanylate cyclase soluble subunit alpha-2 [K12318; EC 4.6.1.2]
* GUCY1A1 (110588539): guanylate cyclase soluble subunit alpha-1 isoform X1 [K12318; EC 4.6.1.2]
* 110579802: guanylate cyclase soluble subunit beta [K12319; EC 4.6.1.2]
* GUCY1B1 (110588392): guanylate cyclase soluble subunit beta-1 [K12319; EC 4.6.1.2]
* NPR1 (110573382): atrial natriuretic peptide receptor 1 [K12323; EC 4.6.1.2]
* NPR2 (110581869): LOW QUALITY PROTEIN: atrial natriuretic peptide receptor 2 [K12324; EC 4.6.1.2]
* NPPA (110574671): natriuretic peptides A [K12334]
* NPPB (110574672): natriuretic peptide B [K12335]
* NPPC (110580691): natriuretic peptide C [K12336]
* IRAG1 (110576577): inositol 1,4,5-triphosphate receptor-associated 1 [K12337]
* MYL9 (110579699): myosin regulatory light polypeptide 9 isoform X1 [K12755]
* NOS3 (110582947): nitric oxide synthase, endothelial isoform X1 [K13242; EC 1.14.13.39]
* PDE3B (110576583): cGMP-inhibited 3',5'-cyclic phosphodiesterase B [K13296; EC 3.1.4.17]
* PDE5A (110575533): cGMP-specific 3',5'-cyclic phosphodiesterase isoform X1 [K13762; EC 3.1.4.35]
* 110577984: LOW QUALITY PROTEIN: voltage-dependent anion-selective channel protein 2-like [K15040]
* VDAC2 (110589660): voltage-dependent anion-selective channel protein 2 [K15040]
* VDAC3 (110573114): voltage-dependent anion-selective channel protein 3 isoform X2 [K15041]
* IRS1 (110574308): insulin receptor substrate 1 [K16172]
* NFATC2 (110576691): nuclear factor of activated T-cells, cytoplasmic 2 [K17332]
* NFATC3 (110594240): nuclear factor of activated T-cells, cytoplasmic 3 isoform X1 [K17333]
* NFATC4 (110585196): nuclear factor of activated T-cells, cytoplasmic 4 isoform X1 [K17334]
* ROCK2 (110587399): rho-associated protein kinase 2 [K17388; EC 2.7.11.39]
* 110571849: insulin receptor substrate 1-like [K17445]
* IRS4 (110570454): insulin receptor substrate 4 [K17446]
* 110585144: myosin-7 [K17751]
* PRKCE (110590351): protein kinase C epsilon type [K18050; EC 2.7.11.13]
* RGS2 (110577363): regulator of G-protein signaling 2 [K18154]
* PDE2A (110593344): cGMP-dependent 3',5'-cyclic phosphodiesterase [K18283; EC 3.1.4.17]
* PDE3A (110580916): cGMP-inhibited 3',5'-cyclic phosphodiesterase A isoform X1 [K19021; EC 3.1.4.17]
* PRKG2 (110591456): cGMP-dependent protein kinase 2 [K19477; EC 2.7.11.12]
* PIK3CG (110574259): phosphatidylinositol 4,5-bisphosphate 3-kinase catalytic subunit gamma isoform [K21289; EC 2.7.1.153]
* PIK3R5 (110584628): phosphoinositide 3-kinase regulatory subunit 5 isoform X1 [K21290]
* PIK3R6 (110584669): LOW QUALITY PROTEIN: phosphoinositide 3-kinase regulatory subunit 6 [K21290]
